Organism: Mesorhizobium helmanticense. Proteins placed by automatic annotation (unreviewed entries).

Sub-pathway: CoA from (R)-pantothenate
Step 1 of 5: pantothenate kinase (EC 2.7.1.33). Genes: coaA (C9427_10085, A0A2T4IXW5)
  (R)-pantothenate + ATP = (R)-4'-phosphopantothenate + ADP + H(+) [RHEA:16373]
Step 3 of 5: phosphopantothenoylcysteine decarboxylase (EC 4.1.1.36); phosphopantothenate--cysteine ligase (CTP) (EC 6.3.2.5). Genes: coaBC (C9427_12635, A0A2T4IWW1)
  N-[(R)-4-phosphopantothenoyl]-L-cysteine + H(+) = (R)-4'-phosphopantetheine + CO2 [RHEA:16793]
  (R)-4'-phosphopantothenate + L-cysteine + CTP = N-[(R)-4-phosphopantothenoyl]-L-cysteine + CMP + diphosphate + H(+) [RHEA:19397]
Step 4 of 5: pantetheine-phosphate adenylyltransferase (EC 2.7.7.3). Genes: coaD (C9427_02460, A0A2T4J265)
  (R)-4'-phosphopantetheine + ATP + H(+) = 3'-dephospho-CoA + diphosphate [RHEA:19801]
Step 5 of 5: dephospho-CoA kinase (EC 2.7.1.24). Genes: coaE (C9427_25780, A0A2T4IPE6)
  3'-dephospho-CoA + ATP = ADP + CoA + H(+) [RHEA:18245]

Pathway: coenzyme A biosynthesis (cofactor biosynthesis) in Mesorhizobium helmanticense.
